Serine biosynthesis in Epidermidibacterium keratini EPI-7

Genome GCF_009834025.1 (Actinomycetota); 4 of 4 orthologous groups present.

- SerA, Phosphoglycerate dehydrogenase (COG0111; EC 1.1.1.95): EK0264_RS10575 (WP_318825926.1, 408 aa), EK0264_RS10925 (WP_159545544.1, 351 aa)
- SerC, Phosphoserine aminotransferase (COG1932; EC 2.6.1.52): EK0264_RS13195 (WP_159546290.1, 373 aa)
- SerB, Phosphoserine phosphatase (COG0560; EC 3.1.3.3): EK0264_RS03920 (WP_192933069.1, 421 aa), EK0264_RS05535 (WP_159543704.1, 326 aa), EK0264_RS07220 (WP_225984178.1, 273 aa)
- GlyA, Glycine/serine hydroxymethyltransferase (COG0112; EC 2.1.2.1): EK0264_RS17645 (WP_159547041.1, 485 aa)
